Organism: Cepphus grylle. Proteins placed by automatic annotation (unreviewed entries).

Member: acetyl-CoA hydrolase (EC 3.1.2.1). Genes: Acot12 (CEPGRY_R05736, A0A7L3RIY9)
  butanoyl-CoA + H2O = butanoate + CoA + H(+) [RHEA:40111]
  acetyl-CoA + H2O = acetate + CoA + H(+) [RHEA:20289]
  hexanoyl-CoA + H2O = hexanoate + CoA + H(+) [RHEA:40115]
Other members. Genes: Tmem189 (CEPGRY_R02750, A0A7L3S301)

Pathway: fatty acid metabolism (lipid metabolism) in Cepphus grylle.
